Glycolysis / Gluconeogenesis - Candidatus Formimonas warabiya
KEGG pathway fwa00010
Organism: Candidatus Formimonas warabiya (Prokaryotes > Bacteria > Clostridia > Formimonas)
Genes are placed on KEGG's reference pathway by orthology. The organism may not use every step.
Class: Metabolism > Carbohydrate metabolism

Glycolysis is the process of converting glucose into pyruvate and generating small amounts of ATP (energy) and NADH (reducing power). It is a central pathway that produces important precursor metabolites: six-carbon compounds of glucose-6P and fructose-6P and three-carbon compounds of glycerone-P, glyceraldehyde-3P, glycerate-3P, phosphoenolpyruvate, and pyruvate. Acetyl-CoA, another important precursor metabolite, is produced by oxidative decarboxylation of pyruvate. When the enzyme genes of this pathway are examined in completely sequenced genomes, the reaction steps of three-carbon compounds from glycerone-P to pyruvate form a conserved core module, which is found in almost all organisms and which sometimes contains operon structures in bacterial genomes. Gluconeogenesis is a synthesis pathway of glucose from noncarbohydrate precursors. It is essentially a reversal of glycolysis with minor variations of alternative paths.

## Glycolysis (Embden-Meyerhof pathway), glucose => pyruvate (module M00001, complete in this genome)
1) alpha-D-Glucose => alpha-D-Glucose 6-phosphate. ATP + alpha-D-Glucose <=> ADP + alpha-D-Glucose 6-phosphate (R01786, EC 2.7.1.1). Catalysed by hexokinase: DCMF_05985.
2) alpha-D-Glucose 6-phosphate <=> D-Fructose 6-phosphate (R13199, EC 5.3.1.9). Catalysed by glucose/mannose-6-phosphate isomerase: DCMF_15015.
3) D-Fructose 6-phosphate => D-Fructose 1,6-bisphosphate. ATP + D-Fructose 6-phosphate <=> ADP + D-Fructose 1,6-bisphosphate (R00756, EC 2.7.1.11). Catalysed by 6-phosphofructokinase 1: DCMF_01785; ATP-dependent phosphofructokinase / diphosphate-dependent phosphofructokinase: DCMF_16900.
4) D-Fructose 1,6-bisphosphate <=> Glycerone phosphate + D-Glyceraldehyde 3-phosphate (R01068, EC 4.1.2.13). Catalysed by fructose 1,6-bisphosphate aldolase/phosphatase: DCMF_23290; fructose-bisphosphate aldolase, class II: DCMF_15545.
5) Glycerone phosphate <=> D-Glyceraldehyde 3-phosphate. D-Glyceraldehyde 3-phosphate <=> Glycerone phosphate (R01015, EC 5.3.1.1). Catalysed by triosephosphate isomerase (TIM): DCMF_14595.
6) D-Glyceraldehyde 3-phosphate <=> 3-Phospho-D-glyceroyl phosphate. D-Glyceraldehyde 3-phosphate + Orthophosphate + NAD+ <=> 3-Phospho-D-glyceroyl phosphate + NADH + H+ (R01061, EC 1.2.1.12). Catalysed by glyceraldehyde 3-phosphate dehydrogenase (phosphorylating): DCMF_14605.
7) 3-Phospho-D-glyceroyl phosphate <=> 3-Phospho-D-glycerate. ATP + 3-Phospho-D-glycerate <=> ADP + 3-Phospho-D-glyceroyl phosphate (R01512, EC 2.7.2.3). Catalysed by phosphoglycerate kinase: DCMF_14600.
8) 3-Phospho-D-glycerate <=> 2-Phospho-D-glycerate. 2-Phospho-D-glycerate <=> 3-Phospho-D-glycerate (R01518, EC 5.4.2.12). Catalysed by 2,3-bisphosphoglycerate-independent phosphoglycerate mutase: DCMF_14590; 2,3-bisphosphoglycerate-independent phosphoglycerate mutase: DCMF_02760.
9) 2-Phospho-D-glycerate <=> Phosphoenolpyruvate. 2-Phospho-D-glycerate <=> Phosphoenolpyruvate + H2O (R00658, EC 4.2.1.11). Catalysed by enolase 1/2/3: DCMF_11075, DCMF_14585.
10) Phosphoenolpyruvate => Pyruvate. ATP + Pyruvate <=> ADP + Phosphoenolpyruvate (R00200, EC 2.7.1.40). Catalysed by pyruvate kinase: DCMF_00490, DCMF_01790.

## Gluconeogenesis, oxaloacetate => fructose-6P (module M00003, complete in this genome)
1) Oxaloacetate => Phosphoenolpyruvate. ATP + Oxaloacetate <=> ADP + Phosphoenolpyruvate + CO2 (R00341, EC 4.1.1.49). Catalysed by phosphoenolpyruvate carboxykinase (ATP): DCMF_08990, DCMF_17770.
2) Phosphoenolpyruvate <=> 2-Phospho-D-glycerate. Reaction R00658 (DCMF_11075, DCMF_14585), as in step 9 of module M00001.
3) 2-Phospho-D-glycerate <=> 3-Phospho-D-glycerate. Reaction R01518 (DCMF_14590, DCMF_02760), as in step 8 of module M00001.
4) 3-Phospho-D-glycerate <=> 3-Phospho-D-glyceroyl phosphate. Reaction R01512 (DCMF_14600), as in step 7 of module M00001.
5) 3-Phospho-D-glyceroyl phosphate <=> D-Glyceraldehyde 3-phosphate. Reaction R01061 (DCMF_14605), as in step 6 of module M00001.
6) D-Glyceraldehyde 3-phosphate <=> Glycerone phosphate. Reaction R01015 (DCMF_14595), as in step 5 of module M00001.
7) Glycerone phosphate + D-Glyceraldehyde 3-phosphate <=> D-Fructose 1,6-bisphosphate. Reaction R01068 (DCMF_23290, DCMF_15545), as in step 4 of module M00001.
8) D-Fructose 1,6-bisphosphate => D-Fructose 6-phosphate. D-Fructose 1,6-bisphosphate + H2O <=> D-Fructose 6-phosphate + Orthophosphate (R00762, EC 3.1.3.11). Catalysed by fructose 1,6-bisphosphate aldolase/phosphatase: DCMF_23290; fructose-1,6-bisphosphatase II: DCMF_15535.

## Further reactions
- Pyruvate <=> Acetyl-CoA. 2 Reduced ferredoxin + Acetyl-CoA + CO2 + 2 H+ <=> 2 Oxidized ferredoxin + Pyruvate + CoA (R01196, EC 1.2.7.1, 1.2.7.11). Catalysed by pyruvate ferredoxin oxidoreductase alpha subunit: porA (DCMF_08025); pyruvate ferredoxin oxidoreductase beta subunit: DCMF_08030, DCMF_13985, DCMF_17495; pyruvate ferredoxin oxidoreductase delta subunit: DCMF_08020, DCMF_13975, DCMF_17505, DCMF_23195; pyruvate ferredoxin oxidoreductase gamma subunit: DCMF_08015, DCMF_13970, DCMF_17510; 2-oxoglutarate/2-oxoacid ferredoxin oxidoreductase subunit alpha: DCMF_00440, DCMF_06125, DCMF_09680, DCMF_10360, DCMF_18355, DCMF_22710, DCMF_28365; 2-oxoglutarate/2-oxoacid ferredoxin oxidoreductase subunit beta: DCMF_00445, DCMF_06120, DCMF_09675, DCMF_10355, DCMF_18360, DCMF_22715, DCMF_28370; pyruvate-ferredoxin/flavodoxin oxidoreductase: DCMF_18240.
- Enzyme N6-(dihydrolipoyl)lysine <=> Enzyme N6-(lipoyl)lysine. Enzyme N6-(dihydrolipoyl)lysine + NAD+ <=> Enzyme N6-(lipoyl)lysine + NADH + H+ (R07618, EC 1.8.1.4). Catalysed by dihydrolipoyl dehydrogenase: DCMF_01220, DCMF_21785.
- beta-D-Glucose => beta-D-Glucose 6-phosphate. ATP + beta-D-Glucose <=> ADP + beta-D-Glucose 6-phosphate (R01600, EC 2.7.1.1). Catalysed by hexokinase: DCMF_05985.
- alpha-D-Glucose 6-phosphate <=> beta-D-Glucose 6-phosphate (R02739, EC 5.3.1.9). Catalysed by glucose/mannose-6-phosphate isomerase: DCMF_15015.
- alpha-D-Glucose 6-phosphate <=> beta-D-Fructose 6-phosphate (R02740, EC 5.3.1.9). Catalysed by glucose/mannose-6-phosphate isomerase: DCMF_15015.
- D-Fructose 6-phosphate <=> D-Fructose 1,6-bisphosphate. Diphosphate + D-Fructose 6-phosphate <=> Orthophosphate + D-Fructose 1,6-bisphosphate (R00764, EC 2.7.1.90). Catalysed by ATP-dependent phosphofructokinase / diphosphate-dependent phosphofructokinase: DCMF_16900.
- Pyruvate <=> Phosphoenolpyruvate. ATP + Pyruvate + Orthophosphate <=> AMP + Phosphoenolpyruvate + Diphosphate (R00206, EC 2.7.9.1). Catalysed by pyruvate, orthophosphate dikinase: DCMF_23575.
- Acetyl-CoA => Acetate. ATP + Acetate + CoA <=> ADP + Acetyl-CoA + Orthophosphate (R00229, EC 6.2.1.13). Catalysed by acetate---CoA ligase (ADP-forming) subunit beta: DCMF_24170; acetate---CoA ligase (ADP-forming): DCMF_06375, DCMF_26345, DCMF_26435, DCMF_28380.
- Acetate => Acetyl-CoA. ATP + Acetate + CoA <=> AMP + Diphosphate + Acetyl-CoA (R00235, EC 6.2.1.1). Catalysed by acetyl-CoA synthetase: DCMF_24555.
- Acetaldehyde <=> Acetate. Acetaldehyde + NAD+ + H2O <=> Acetate + NADH + H+ (R00710, EC 1.2.1.3). Catalysed by aldehyde dehydrogenase (NAD+): DCMF_09045.
- Acetaldehyde <=> Acetate. Acetaldehyde + NADP+ + H2O <=> Acetate + NADPH + H+ (R00711, EC 1.2.1.-). Catalysed by aldehyde dehydrogenase: DCMF_08405.
- Ethanol <=> Acetaldehyde. Ethanol + NAD+ <=> Acetaldehyde + NADH + H+ (R00754, EC 1.1.1.1). Catalysed by alcohol dehydrogenase: DCMF_09040, DCMF_16920.
- D-Glucose 1-phosphate <=> alpha-D-Glucose 6-phosphate (R00959, EC 5.4.2.2). Catalysed by phosphomannomutase / phosphoglucomutase: DCMF_10800.

## Compounds on the reference map, across all species
Pyruvate; Acetyl-CoA; D-Glucose; Acetate; Oxaloacetate; Thiamin diphosphate; Phosphoenolpyruvate; Acetaldehyde; D-Fructose 6-phosphate; D-Glucose 1-phosphate; Glycerone phosphate; D-Glyceraldehyde 3-phosphate; (S)-Lactate; 3-Phospho-D-glycerate; beta-D-Glucose; 3-Phospho-D-glyceroyl phosphate; alpha-D-Glucose; D-Fructose 1,6-bisphosphate; Ethanol; 2-Phospho-D-glycerate; alpha-D-Glucose 6-phosphate; 2,3-Bisphospho-D-glycerate; beta-D-Glucose 6-phosphate; Salicin; 2-(alpha-Hydroxyethyl)thiamine diphosphate; Arbutin; Arbutin 6-phosphate; Salicin 6-phosphate; Enzyme N6-(lipoyl)lysine; Enzyme N6-(dihydrolipoyl)lysine; [Dihydrolipoyllysine-residue acetyltransferase] S-acetyldihydrolipoyllysine

## Modules complete in this genome
- Glycolysis, core module involving three-carbon compounds (M00002)
- Gluconeogenesis, oxaloacetate => fructose-6P (M00003)
- Glycolysis (Embden-Meyerhof pathway), glucose => pyruvate (M00001)
- Pyruvate oxidation, pyruvate => acetyl-CoA (M00307)

## Related pathways
- Citrate cycle (TCA cycle); Pentose phosphate pathway; Starch and sucrose metabolism; Pyruvate metabolism; Propanoate metabolism; Carbon fixation by Calvin cycle
